A KEGG organism pathway
Organism: Rhizobium tropici (Prokaryotes > Bacteria > Alphaproteobacteria > Rhizobium)
Projected from a reference pathway through KEGG orthologs, so not all of it need apply to this organism.

Genes
* mutS (RTCIAT899_CH02355): DNA mismatch repair protein MutS [K03555]
* RTCIAT899_CH04070: DNA mismatch repair protein MutL [K03572]
* RTCIAT899_CH03140: ATP-dependent DNA helicase protein [K03657; EC 5.6.2.4]
* RTCIAT899_CH11150: ATP-dependent DNA helicase PcrA [K03657; EC 5.6.2.4]
* RTCIAT899_PA00230: UvrD/REP helicase [K03657; EC 5.6.2.4]
* RTCIAT899_PB00110: ATP-dependent DNA helicase [K03657; EC 5.6.2.4]
* xseA (RTCIAT899_CH01750): exodeoxyribonuclease VII, large subunit [K03601; EC 3.1.11.6]
* xseB (RTCIAT899_CH04425): exodeoxyribonuclease VII, small subunit [K03602; EC 3.1.11.6]
* recJ (RTCIAT899_CH08080): single-stranded-DNA-specific exonuclease RecJ [K07462; EC 3.1.-.-]
* RTCIAT899_CH08945: single-stranded DNA-binding protein [K03111]
* RTCIAT899_CH07015: DNA polymerase III subunit alpha [K02337; EC 2.7.7.7]
* dnaN (RTCIAT899_CH01965): DNA directed RNA polymerase III, subunit beta [K02338; EC 2.7.7.7]
* RTCIAT899_CH00645: DNA polymerase III subunits gamma and tau [K02343; EC 2.7.7.7]
* holA (RTCIAT899_CH18685): DNA polymerase III, delta subunit [K02340; EC 2.7.7.7]
* RTCIAT899_CH09135: DNA polymerase III subunit delta' [K02341; EC 2.7.7.7]
* dnaQ (RTCIAT899_CH00025): DNA polymerase III, epsilon subunit [K02342; EC 2.7.7.7]
* RTCIAT899_CH06195: DNA polymerase III subunit chi [K02339; EC 2.7.7.7]
* ligA (RTCIAT899_CH11290): DNA ligase, NAD-dependent [K01972; EC 6.5.1.2]

The pathway described above: Mismatch repair - Rhizobium tropici
KEGG pathway rtr03430
Class: Genetic Information Processing > Replication and repair
